Organism: Candidatus Thioglobus NP1, genome GCF_003326015.1 (Gammaproteobacteria); 7 of 12 orthologous groups of one pathway present.

- ribA, GTP cyclohydrolase II (COG0807; EC 3.5.4.25): CRN91_RS06270 (WP_114115583.1, 357 aa)
- RibD1, Diaminohydroxyphosphoribosylaminopyrimidine deaminase (COG0117; EC 3.5.4.26): CRN91_RS07830 (WP_114115875.1, 347 aa)
- RibD2, 5-amino-6-(5-phosphoribosylamino)uracil reductase (COG1985; EC 1.1.1.193): CRN91_RS07830 (WP_114115875.1, 347 aa)
- RibB, 3,4-dihydroxy-2-butanone 4-phosphate synthase (COG0108; EC 4.1.99.12): CRN91_RS06270 (WP_114115583.1, 357 aa)
- RibE, 6,7-dimethyl-8-ribityllumazine synthase (COG0054; EC 2.5.1.78): CRN91_RS06265 (WP_114115582.1, 153 aa)
- RibC, Riboflavin synthase (COG0307; EC 2.5.1.9): CRN91_RS06275 (WP_114115584.1, 200 aa)
- RibF1, FAD synthase (COG0196; EC 2.7.7.2): CRN91_RS01455 (WP_114114684.1, 306 aa)
Not found in this genome: gch3 (COG2429), ArfB (COG1402), RibCA (COG1731), RifK (COG1339), RibL (COG0615)

Pathway or system: Riboflavin/FAD biosynthesis.
